Organism: Cannabis sativa

Inferred computationally, by protein orthology, from the curated rice pathway; names of forms and residue numbers follow that pathway's proteins.

Steps (the source gives no order):

Reaction 1: Formation of L-Gln from L-Glu in cytosol
Reaction: NH3 + ATP + L-Glu -> ADP + L-Gln + Pi
Takes place in: cytosol
Enzyme or catalyst: LOC115715831, glutamine synthetase activity (EC 6.3.1.2)
Where:
  L-Glu = L-glutamate(1-)
  L-Gln = L-glutamine zwitterion
Leads on, in another pathway, to: L-glutamine+2-oxaloglutarate+ 2 reduced ferredoxins->2 L-glutamate+2 oxidized ferredoxins

Reaction 2: Formation of L-Gln from L-Glu in plastid
Reaction: ATP + L-Glu + NH3 -> ADP + L-Gln + Pi
Takes place in: plastid stroma
Enzyme or catalyst: LOC115722196, glutamine synthetase activity (EC 6.3.1.2)
Leads on, in another pathway, to: Conversion of L-Gln to L-Glu catalyzed by Fd-GOGAT

Members (2): LOC115715831, LOC115722196

Name of the pathway: Glutamine biosynthesis I
Plant Reactome R-CSC-1119293; GO: L-glutamine biosynthetic process (GO:1901704)

Part of: Amino acid biosynthesis